5-phospho-alpha-D-ribose 1-diphosphate biosynthesis in Halorubrum cibi

Class: Metabolic intermediate biosynthesis. Proteins placed by automatic annotation (unreviewed entries).

Sub-pathway: 5-phospho-alpha-D-ribose 1-diphosphate from D-ribose 5-phosphate (route I)
Step 1 of 1: ribose-phosphate diphosphokinase (EC 2.7.6.1). Genes: prs (SAMN06264867_10592, A0A521CTR4)
  D-ribose 5-phosphate + ATP = 5-phospho-alpha-D-ribose 1-diphosphate + AMP + H(+) [RHEA:15609]
